NAD(+) biosynthesis in Pusillimonas noertemannii

Class: Cofactor biosynthesis. Proteins placed by automatic annotation (unreviewed entries).

Sub-pathway: iminoaspartate from L-aspartate (dehydrogenase route)
Step 1 of 1: aspartate dehydrogenase (EC 1.4.1.21). Genes: nadX (C7440_2777, A0A2U1CJN4)
  L-aspartate + NADP(+) + H2O = oxaloacetate + NH4(+) + NADPH + H(+) [RHEA:11784]
  L-aspartate + NAD(+) + H2O = oxaloacetate + NH4(+) + NADH + H(+) [RHEA:11788]
Step 1 of 1: aspartate dehydrogenase (EC 1.4.1.21). Genes: nadX (C7440_0177, A0A2U1CPN2)
  L-aspartate + NAD(+) + H2O = oxaloacetate + NH4(+) + NADH + H(+) [RHEA:11788]
  L-aspartate + NADP(+) + H2O = oxaloacetate + NH4(+) + NADPH + H(+) [RHEA:11784]

Sub-pathway: nicotinate D-ribonucleotide from nicotinate
Step 1 of 1: nicotinate phosphoribosyltransferase (EC 6.3.4.21). Genes: pncB (C7440_1138, A0A2U1CS48)
  5-phospho-alpha-D-ribose 1-diphosphate + nicotinate + ATP + H2O = nicotinate beta-D-ribonucleotide + ADP + phosphate + diphosphate [RHEA:36163]

Sub-pathway: deamido-NAD(+) from nicotinate D-ribonucleotide
Step 1 of 1: nicotinate-nucleotide adenylyltransferase (EC 2.7.7.18). Genes: nadD (C7440_3064, A0A2U1CKG5)
  nicotinate beta-D-ribonucleotide + ATP + H(+) = deamido-NAD(+) + diphosphate [RHEA:22860]

Sub-pathway: NAD(+) from deamido-NAD(+) (L-Gln route)
Step 1 of 1: NAD(+) synthase (glutamine-hydrolyzing) (EC 6.3.5.1). Genes: nadE (C7440_2840, A0A2U1CJV0)
  deamido-NAD(+) + L-glutamine + ATP + H2O = L-glutamate + AMP + diphosphate + NAD(+) + H(+) [RHEA:24384]

Sub-pathway: quinolinate from L-kynurenine
Step 2 of 3: kynureninase (EC 3.7.1.3). Genes: kynU (C7440_2636, A0A2U1CLN4)
  L-kynurenine + H2O = anthranilate + L-alanine + H(+) [RHEA:16813]
  3-hydroxy-L-kynurenine + H2O = 3-hydroxyanthranilate + L-alanine + H(+) [RHEA:25143]
Step 3 of 3: 3-hydroxyanthranilate 3,4-dioxygenase (EC 1.13.11.6). Genes: nbaC (C7440_3443, A0A2U1CI78)
  3-hydroxyanthranilate + O2 = (2Z,4Z)-2-amino-3-carboxymuconate 6-semialdehyde [RHEA:17953]
